MapMan bin: Protein biosynthesis > translation initiation > Pre-Initiation Complex (PIC) module > eIF3 mRNA-to-PIC binding complex > component eIF3l
Species: Oryza alta
Database: MapMan bin assignment (PLAZA 5.0)
Identifier: 17.4.1.3.12
Parent bin: Protein biosynthesis > translation initiation > Pre-Initiation Complex (PIC) module > eIF3 mRNA-to-PIC binding complex

Genes assigned to this bin (4):
- GWHGAZTO033369
- GWHGAZTO040491
- GWHGAZTO054017
- GWHGAZTO082439
